Organism: Ramlibacter henchirensis. Proteins placed by automatic annotation (unreviewed entries).

Sub-pathway: 2,5-dioxopentanoate from D-glucarate
Step 1 of 2: glucarate dehydratase (EC 4.2.1.40). Genes: gudD (EZ313_01705, A0A4Z0C3K3)
  D-glucarate = 5-dehydro-4-deoxy-D-glucarate + H2O [RHEA:14573]
Step 2 of 2: 5-dehydro-4-deoxyglucarate dehydratase (EC 4.2.1.41). Genes: kdgD (EZ313_01715, A0A4Z0C5T3)
  5-dehydro-4-deoxy-D-glucarate + H(+) = 2,5-dioxopentanoate + CO2 + H2O [RHEA:24608]

Pathway: D-glucarate degradation (carbohydrate acid metabolism) in Ramlibacter henchirensis.
